Organism: Solanum tuberosum
Source: MapMan bin assignment (Mercator4 v7, UniTato)

Genes assigned to this bin (1):
- Soltu.DM.12G008860

MapMan bin: Protein biosynthesis > translation initiation > Pre-Initiation Complex (PIC) module > eIF2 Met-tRNA binding factor activity > eIF2B GDP recycling complex > component *(eIF2B-alpha)
Identifier: 17.3.1.2.4.1
Parent bin: Protein biosynthesis > translation initiation > Pre-Initiation Complex (PIC) module > eIF2 Met-tRNA binding factor activity > eIF2B GDP recycling complex
